Organism: Marichromatium purpuratum 984. Proteins placed by automatic annotation (unreviewed entries).

Member: phosphatidylglycerol--prolipoprotein diacylglyceryl transferase (EC 2.5.1.145). Genes: lgt (MARPU_02765, W0E111)
  L-cysteinyl-[prolipoprotein] + a 1,2-diacyl-sn-glycero-3-phospho-(1'-sn-glycerol) = an S-1,2-diacyl-sn-glyceryl-L-cysteinyl-[prolipoprotein] + sn-glycerol 1-phosphate + H(+) [RHEA:56712]

Pathway: lipoprotein biosynthesis (diacylglyceryl transfer) (protein modification) in Marichromatium purpuratum 984.
